Siroheme biosynthesis in Sphingobium fontiphilum

Class: Porphyrin-containing compound metabolism. Proteins placed by automatic annotation (unreviewed entries).

Other members. Genes: GGR44_002597 (A0A7W6DLP8), GGR44_002030 (A0A7W6GPA9), GGR44_001086 (A0A7W6GPW5)
